Organism: Utricularia gibba
Source: MapMan bin assignment (PLAZA 5.0)

Genes assigned to this bin (5):
unitig_26.g9243, unitig_749.g14289, unitig_8.g4724, unitig_85.g27357, unitig_899.g15209

MapMan bin: Carbohydrate metabolism > sucrose metabolism > biosynthesis > cytosolic fructose-bisphosphate aldolase
Identifier: 3.1.2.2
Parent bin: Carbohydrate metabolism > sucrose metabolism > biosynthesis
